Trehalose biosynthesis I

Organism: Phyllostachys edulis
Source: Plant Reactome R-PED-1119516; GO: trehalose biosynthetic process (GO:0005992)

Inferred computationally, by protein orthology, from the curated rice pathway; names of forms and residue numbers follow that pathway's proteins.

Part of: Carbohydrate metabolism

Steps in order:

Step 1: alpha,alpha-trehalose-phosphate synthase (UDP-forming)
Reaction: G6P + UDP-Glc → UDP + αα-T6P + H+
Location: cytosol
Catalyst: alpha,alpha-trehalose-phosphate synthase (UDP-forming), alpha,alpha-trehalose-phosphate synthase (UDP-forming) activity (EC 2.4.1.15)
Where:
  G6P = alpha-D-glucose 6-phosphate(2-)
  UDP-Glc = UDP-alpha-D-glucose(2-)
  αα-T6P = alpha,alpha-trehalose 6-phosphate
  alpha,alpha-trehalose-phosphate synthase (UDP-forming) = any of Homologues of trehalose synthase (LOC_OS09G23350.1), Homologues of trehalose-6-phosphate synthase (LOC_OS05G44210.1), Homologues of trehalose-6-phosphate synthase (LOC_OS09G20990.1), Homologues of trehalose-6-phosphate synthase (LOC_OS02G54820.1), Homologues of trehalose phosphatase (LOC_OS12G32130.1)
  Homologues of trehalose synthase (LOC_OS09G23350.1) = any of PH01000453G0440, PH01000007G2760
  Homologues of trehalose-6-phosphate synthase (LOC_OS05G44210.1) = any of PH01004013G0130, PH01001726G0060
  Homologues of trehalose-6-phosphate synthase (LOC_OS09G20990.1) = any of PH01001496G0430, PH01002176G0130, PH01000670G0310
  Homologues of trehalose-6-phosphate synthase (LOC_OS02G54820.1) = any of PH01001492G0440, PH01000026G0020
  Homologues of trehalose phosphatase (LOC_OS12G32130.1) = any of PH01002340G0040, PH01000701G0500, PH01004295G0010
Leads to: step 2

Step 2: Trehalose-phosphatase
Reaction: αα-T6P + H2O → alpha,alpha'-trehalose + Pi
Location: cytosol
Catalyst: Homologues of trehalose-phosphatase (LOC_Os10g40550), trehalose-phosphatase activity (EC 3.1.3.12)
Where:
  Homologues of trehalose-phosphatase (LOC_Os10g40550) = any of PH01001337G0370, PH01000074G0590, PH01000091G0580, PH01003810G0070, PH01003526G0040, PH01000397G0390, PH01001123G0290, PH01001610G0500, PH01005567G0040, PH01000064G0280

Participating genes (22): PH01000007G2760, PH01000026G0020, PH01000064G0280, PH01000074G0590, PH01000091G0580, PH01000397G0390, PH01000453G0440, PH01000670G0310, PH01000701G0500, PH01001123G0290, PH01001337G0370, PH01001492G0440, PH01001496G0430, PH01001610G0500, PH01001726G0060, PH01002176G0130, PH01002340G0040, PH01003526G0040, PH01003810G0070, PH01004013G0130, PH01004295G0010, PH01005567G0040